EMBL GEMs Milkweed yellows phytoplasma str MW1: Threonine and Lysine Metabolism
Organism: Milkweed yellows phytoplasma str MW1
4 reactions and 1 gene.
The model file names no subsystems; reactions are grouped by the subsystem or pathway that their identifiers have in BiGG, VMH, KEGG or MetaCyc, so a group may be only a fragment of its pathway.

1. L-allo-threonine dehydrogenase, EC 1.1.1.381
   L-Allo-threonine + NADP+ <-> L-2-Amino-3-oxobutanoate + H+ + NADPH  (cytosol)

2. Succinyl-diaminopimelate desuccinylase, EC 3.5.1.18
   H2O + N-Succinyl-LL-2,6-diaminoheptanedioate -> LL-2,6-Diaminoheptanedioate + Succinate  (cytosol)
   Genes: WP_017192486.1

3. Succinyldiaminopimelate transaminase, EC 2.6.1.17
   2-Oxoglutarate + N-Succinyl-LL-2,6-diaminoheptanedioate <-> L-Glutamate + N-Succinyl-2-L-amino-6-oxoheptanedioate  (cytosol)

4. Tetrahydrodipicolinate succinylase, EC 2.3.1.117
   H2O + Succinyl-CoA + 2,3,4,5-Tetrahydrodipicolinate -> CoA + N-Succinyl-2-L-amino-6-oxoheptanedioate  (cytosol)